Organism: alpha proteobacterium IMCC14465. Proteins placed by automatic annotation (unreviewed entries).

Other members. Genes: acpP (IMCC14465_02570, J9DIC7)

Pathway: KDO(2)-lipid A biosynthesis (glycolipid biosynthesis) in alpha proteobacterium IMCC14465.
